Histidine metabolism - Staphylococcus chromogenes
KEGG pathway schr00340
Organism: Staphylococcus chromogenes (Prokaryotes > Bacteria > Bacilli > Staphylococcus)
The steps and any description are KEGG's general ones. This genome's genes are matched to them by orthology.
Class: Metabolism > Amino acid metabolism

Histidine degradation, histidine => N-formiminoglutamate => glutamate (module M00045, complete in this genome)
Step 1: L-Histidine => Urocanate. L-Histidine <=> Urocanate + Ammonia (R01168, EC 4.3.1.3). Catalysed by histidine ammonia-lyase: hutH (DWB92_00045).
Step 2: Urocanate => 4-Imidazolone-5-propanoate. 4-Imidazolone-5-propanoate <=> Urocanate + H2O (R02914, EC 4.2.1.49). Catalysed by urocanate hydratase: hutU (DWB92_02610).
Step 3: 4-Imidazolone-5-propanoate => N-Formimino-L-glutamate. 4-Imidazolone-5-propanoate + H2O <=> N-Formimino-L-glutamate (R02288, EC 3.5.2.7). Catalysed by imidazolonepropionase: DWB92_02615.
Step 4: N-Formimino-L-glutamate => N-Formyl-L-glutamate. Reaction R02286. No gene is listed for this step.
Step 5: N-Formyl-L-glutamate => L-Glutamate. Reaction R00525. No gene is listed for this step.
  Alternative to steps 4-5: N-Formimino-L-glutamate => L-Glutamate. N-Formimino-L-glutamate + H2O <=> L-Glutamate + Formamide (R02285, EC 3.5.3.8). Catalysed by formiminoglutamase: DWB92_02595.

Histidine biosynthesis, PRPP => histidine (module M00026, partly present)
Step 1: 5-Phospho-alpha-D-ribose 1-diphosphate <=> 1-(5-Phospho-D-ribosyl)-ATP. 1-(5-Phospho-D-ribosyl)-ATP + Diphosphate <=> ATP + 5-Phospho-alpha-D-ribose 1-diphosphate (R01071, EC 2.4.2.17). Catalysed by ATP phosphoribosyltransferase: DWB92_01475.
Step 2: 1-(5-Phospho-D-ribosyl)-ATP => Phosphoribosyl-AMP. 1-(5-Phospho-D-ribosyl)-ATP + H2O <=> Phosphoribosyl-AMP + Diphosphate (R04035, EC 3.6.1.31). Catalysed by phosphoribosyl-AMP cyclohydrolase / phosphoribosyl-ATP pyrophosphohydrolase: DWB92_01440.
Step 3: Phosphoribosyl-AMP => 5-(5-Phospho-D-ribosylaminoformimino)-1-(5-phosphoribosyl)-imidazole-4-carboxamide. Phosphoribosyl-AMP + H2O <=> 5-(5-Phospho-D-ribosylaminoformimino)-1-(5-phosphoribosyl)-imidazole-4-carboxamide (R04037, EC 3.5.4.19). Catalysed by phosphoribosyl-AMP cyclohydrolase / phosphoribosyl-ATP pyrophosphohydrolase: DWB92_01440.
Step 4: 5-(5-Phospho-D-ribosylaminoformimino)-1-(5-phosphoribosyl)-imidazole-4-carboxamide <=> N-(5'-Phospho-D-1'-ribulosylformimino)-5-amino-1-(5''-phospho-D-ribosyl)-4-imidazolecarboxamide (R04640, EC 5.3.1.16). Catalysed by phosphoribosylformimino-5-aminoimidazole carboxamide ribotide isomerase: DWB92_01450.
Step 5: N-(5'-Phospho-D-1'-ribulosylformimino)-5-amino-1-(5''-phospho-D-ribosyl)-4-imidazolecarboxamide => D-erythro-1-(Imidazol-4-yl)glycerol 3-phosphate. N-(5'-Phospho-D-1'-ribulosylformimino)-5-amino-1-(5''-phospho-D-ribosyl)-4-imidazolecarboxamide + L-Glutamine <=> D-erythro-1-(Imidazol-4-yl)glycerol 3-phosphate + 1-(5'-Phosphoribosyl)-5-amino-4-imidazolecarboxamide + L-Glutamate (R04558, EC 4.3.2.10). Catalysed by imidazole glycerol-phosphate synthase subunit HisF: DWB92_01445; imidazole glycerol-phosphate synthase subunit HisH: DWB92_01455.
Step 6: D-erythro-1-(Imidazol-4-yl)glycerol 3-phosphate => 3-(Imidazol-4-yl)-2-oxopropyl phosphate. D-erythro-1-(Imidazol-4-yl)glycerol 3-phosphate <=> 3-(Imidazol-4-yl)-2-oxopropyl phosphate + H2O (R03457, EC 4.2.1.19). Catalysed by imidazoleglycerol-phosphate dehydratase: DWB92_01460.
Step 7: 3-(Imidazol-4-yl)-2-oxopropyl phosphate <=> L-Histidinol phosphate. L-Histidinol phosphate + 2-Oxoglutarate <=> 3-(Imidazol-4-yl)-2-oxopropyl phosphate + L-Glutamate (R03243, EC 2.6.1.9). Catalysed by histidinol-phosphate aminotransferase: DWB92_01465, hisC (DWB92_10255).
Step 8: L-Histidinol phosphate => L-Histidinol. Reaction R03013. No gene is listed for this step.
Step 9: L-Histidinol => L-Histidinal. L-Histidinol + NAD+ <=> L-Histidinal + NADH + H+ (R03012, EC 1.1.1.23). Catalysed by histidinol dehydrogenase: hisD (DWB92_01470).
Step 10: L-Histidinal => L-Histidine. L-Histidinal + H2O + NAD+ <=> L-Histidine + NADH + H+ (R01163, EC 1.1.1.23). Catalysed by histidinol dehydrogenase: hisD.

Further reactions
  Imidazole-4-acetaldehyde => Imidazole-4-acetate. Imidazole-4-acetaldehyde + NAD+ + H2O <=> Imidazole-4-acetate + NADH + H+ (R04065, EC 1.2.1.3). Catalysed by aldehyde dehydrogenase (NAD+): DWB92_03485.

Modules complete in this genome
  Histidine degradation, histidine => N-formiminoglutamate => glutamate (M00045)
